MapMan bin: DNA damage response > nucleotide excision repair (NER) > DNA repair endonuclease (XPG)
Species: Solanum lycopersicum
Database: MapMan bin assignment (MapMan store resource 539)
Identifier: 14.6.5
Parent bin: DNA damage response > nucleotide excision repair (NER)

Genes assigned to this bin (1):
- LOC101260299 (DNA repair protein UVH3)
